# C5-Branched dibasic acid metabolism - Demequina sediminis
KEGG pathway dss00660
Organism: Demequina sediminis (Prokaryotes > Bacteria > Actinomycetota > Demequina)
Derived from the reference map by orthology, which does not show that the pathway is active here.
Only part of this genome's gene assignments is listed here.
Class: Metabolism > Carbohydrate metabolism

Isoleucine biosynthesis, pyruvate => 2-oxobutanoate (module M00535, partly present):
1. Pyruvate => (R)-2-Methylmalate. Reaction R07399.
2. (R)-2-Methylmalate <=> 2-Methylmaleate. (R)-2-Methylmalate <=> 2-Methylmaleate + H2O (R03896, EC 4.2.1.35). Catalysed by 3-isopropylmalate/(R)-2-methylmalate dehydratase large subunit: leuC (GCM25873_02920); 3-isopropylmalate/(R)-2-methylmalate dehydratase small subunit: leuD (GCM25873_02930).
3. 2-Methylmaleate <=> D-erythro-3-Methylmalate. 2-Methylmaleate + H2O <=> D-erythro-3-Methylmalate (R03898, EC 4.2.1.35). Catalysed by 3-isopropylmalate/(R)-2-methylmalate dehydratase large subunit: leuC; 3-isopropylmalate/(R)-2-methylmalate dehydratase small subunit: leuD.
4. D-erythro-3-Methylmalate <=> 2-Oxobutanoate. 2-Oxobutanoate + CO2 + NADH + H+ <=> D-erythro-3-Methylmalate + NAD+ (R00994, EC 1.1.1.85). Catalysed by 3-isopropylmalate dehydrogenase: leuB (GCM25873_02090).

Further reactions:
- Pyruvate => (S)-2-Acetolactate. (S)-2-Acetolactate + CO2 <=> 2 Pyruvate (R00226, EC 2.2.1.6). Catalysed by acetolactate synthase I/II/III large subunit: GCM25873_02060; acetolactate synthase I/III small subunit: ilvH (GCM25873_02070).
- Itaconate <=> Itaconyl-CoA. ATP + Itaconate + CoA <=> ADP + Orthophosphate + Itaconyl-CoA (R02404, EC 6.2.1.5). Catalysed by succinyl-CoA synthetase beta subunit: sucC (GCM25873_27160).
